Riboflavin biosynthesis in Martinezella multihospitum

Class: Cofactor biosynthesis. Proteins placed by automatic annotation (unreviewed entries).

Sub-pathway: 2-hydroxy-3-oxobutyl phosphate from D-ribulose 5-phosphate
Step 1 of 1: 3,4-dihydroxy-2-butanone-4-phosphate synthase (EC 4.1.99.12). Genes: ribB (GA0061103_2790, A0A1C3UX12), ribB (GA0061103_4822, A0A1C3W4N6)
  D-ribulose 5-phosphate = (2S)-2-hydroxy-3-oxobutyl phosphate + formate + H(+) [RHEA:18457]

Sub-pathway: 5-amino-6-(D-ribitylamino)uracil from GTP
Step 2 of 4: diaminohydroxyphosphoribosylaminopyrimidine deaminase (EC 3.5.4.26); 5-amino-6-(5-phosphoribosylamino)uracil reductase (EC 1.1.1.193). Genes: GA0061103_3201 (A0A1C3V4P4)
  2,5-diamino-6-hydroxy-4-(5-phosphoribosylamino)-pyrimidine + H2O + H(+) = 5-amino-6-(5-phospho-D-ribosylamino)uracil + NH4(+) [RHEA:21868]
  5-amino-6-(5-phospho-D-ribitylamino)uracil + NADP(+) = 5-amino-6-(5-phospho-D-ribosylamino)uracil + NADPH + H(+) [RHEA:17845]

Sub-pathway: riboflavin from 2-hydroxy-3-oxobutyl phosphate and 5-amino-6-(D-ribitylamino)uracil
Step 1 of 2: 6,7-dimethyl-8-ribityllumazine synthase (EC 2.5.1.78). Genes: ribH (GA0061103_3206, A0A1C3V4L7), ribH (GA0061103_3458, A0A1C3VBQ0)
  (2S)-2-hydroxy-3-oxobutyl phosphate + 5-amino-6-(D-ribitylamino)uracil = 6,7-dimethyl-8-(1-D-ribityl)lumazine + phosphate + 2 H2O + H(+) [RHEA:26152]
